# KEGG_YEATS_DOMAIN-CONTAINING_PROTEIN_4

Organism: Populus trichocarpa
Source: PlantGSEA

YEATS domain-containing protein 4

Genes (1):
Potri.004G164500
